L-methionine biosynthesis via de novo pathway in Halomonas cerina

Class: Amino-acid biosynthesis. Proteins placed by automatic annotation (unreviewed entries).

Sub-pathway: L-homoserine from L-aspartate
Step 1 of 3: aspartate kinase (EC 2.7.2.4). Genes: FHR94_002003 (A0A839VBJ1), FHR94_003916 (A0A839VIX6)
  L-aspartate + ATP = 4-phospho-L-aspartate + ADP [RHEA:23776]
Step 2 of 3: aspartate-semialdehyde dehydrogenase (EC 1.2.1.11). Genes: asd (FHR94_000049, A0A839V0W7)
  L-aspartate 4-semialdehyde + phosphate + NADP(+) = 4-phospho-L-aspartate + NADPH + H(+) [RHEA:24284]
Step 3 of 3: homoserine dehydrogenase (EC 1.1.1.3). Genes: FHR94_002438 (A0A839V7R4)
  L-homoserine + NAD(+) = L-aspartate 4-semialdehyde + NADH + H(+) [RHEA:15757]

Sub-pathway: O-succinyl-L-homoserine from L-homoserine
Step 1 of 1: homoserine O-succinyltransferase (EC 2.3.1.46). Genes: metXS (FHR94_003093, A0A839V8R6)
  L-homoserine + succinyl-CoA = O-succinyl-L-homoserine + CoA [RHEA:22008]

Sub-pathway: L-homocysteine from O-succinyl-L-homoserine
Step 1 of 1. Genes: metZ (FHR94_000060, A0A839V0J2)
  O-succinyl-L-homoserine + hydrogen sulfide = L-homocysteine + succinate [RHEA:27826]

Sub-pathway: L-methionine from L-homocysteine (MetE route)
Step 1 of 1: 5-methyltetrahydropteroyltriglutamate--homocysteine S-methyltransferase (EC 2.1.1.14). Genes: metE (FHR94_002720, A0A839V8K2)
  5-methyltetrahydropteroyltri-L-glutamate + L-homocysteine = tetrahydropteroyltri-L-glutamate + L-methionine [RHEA:21196]

Sub-pathway: L-methionine from L-homocysteine (MetH route)
Step 1 of 1: methionine synthase (EC 2.1.1.13). Genes: FHR94_000328 (A0A839V516)
  (6S)-5-methyl-5,6,7,8-tetrahydrofolate + L-homocysteine = (6S)-5,6,7,8-tetrahydrofolate + L-methionine [RHEA:11172]
